XMP biosynthesis via de novo pathway in Pseudomonas kuykendallii

Class: Purine metabolism. Proteins placed by automatic annotation (unreviewed entries).

Sub-pathway: XMP from IMP
Step 1 of 1: IMP dehydrogenase (EC 1.1.1.205). Genes: guaB (SAMN05216287_1965, A0A2W5EY75)
  IMP + NAD(+) + H2O = XMP + NADH + H(+) [RHEA:11708]
